Organism: Ostreococcus lucimarinus
Source: OlucimarinusCyc enzyme list, placed on PMN pathways by enzyme name (computationally predicted pathway/genome database)

Reactions in order:
1. L-threonine + hydrogen carbonate + ATP => (L-threonylcarbamoyl)adenylate + diphosphate + H2O (EC 2.7.7.87)
   enzyme: threonylcarbamoyl-AMP synthase, encoded by GWEUK.1.558.1
2. (L-threonylcarbamoyl)adenylate + an adenine37 in tRNA => an N6-L-threonylcarbamoyladenine37 in tRNA + AMP + H+ (EC 2.3.1.234)
   enzyme: N6-L-threonylcarbamoyladenine synthase, encoded by EUGENE.0900010351, EUGENE.0500010303, FGENESH1_PG.C_CHR_13000013
3. an N6-L-threonylcarbamoyladenine37 in tRNA + ATP <=> a cyclic N6-L-threonylcarbamoyladenosine 37 in tRNA + ADP + phosphate
   enzyme: tRNA threonylcarbamoyladenosine dehydratase, encoded by OST_01_016_097, GWEUK.9.399.1

Genes (6): GWEUK.1.558.1, EUGENE.0900010351, EUGENE.0500010303, FGENESH1_PG.C_CHR_13000013, OST_01_016_097, GWEUK.9.399.1

The pathway described above is: N⁶-L-threonylcarbamoyladenosine³⁷-modified tRNA biosynthesis

Identifier: PWY0-1587
Pathway class: Nucleic Acid Processing
Linked pathways: L-threonine -> L-threonine biosynthesis
Evidence in the reference record: experimental
